MapMan bin: Protein homeostasis > protein quality control > ER Quality Control (ERQC) machinery > BiP chaperone system > ERdj3B-BiP-SDF2 chaperone complex > co-chaperone component ERdj3b
Species: Arabidopsis thaliana
Database: MapMan bin assignment (MapMan store resource 532)
Identifier: 19.1.1.2.1.2
Parent bin: Protein homeostasis > protein quality control > ER Quality Control (ERQC) machinery > BiP chaperone system > ERdj3B-BiP-SDF2 chaperone complex

Genes assigned to this bin (1):
- ATERDJ3B (DNAJ heat shock family protein)
